FMN biosynthesis in Nonomuraea pusilla

Class: Cofactor biosynthesis. Proteins placed by automatic annotation (unreviewed entries).

Sub-pathway: FMN from riboflavin (ATP route)
Step 1 of 1: riboflavin kinase (EC 2.7.1.26); FAD synthase (EC 2.7.7.2). Genes: SAMN05660976_02961 (A0A1H7RZW5)
  riboflavin + ATP = FMN + ADP + H(+) [RHEA:14357]
  FMN + ATP + H(+) = FAD + diphosphate [RHEA:17237]
